Dafachronic acid biosynthesis in Wuchereria bancrofti

Class: Steroid hormone biosynthesis. Proteins placed by automatic annotation (unreviewed entries).

Member: cholesterol 7-desaturase (EC 1.14.19.21). Genes: WBA_LOCUS4184 (A0A3P7FJ11)
  cholesterol + NADPH + O2 + H(+) = 7-dehydrocholesterol + NADP(+) + 2 H2O [RHEA:45024]
  cholesterol + NADH + O2 + H(+) = 7-dehydrocholesterol + NAD(+) + 2 H2O [RHEA:51644]
